One subsystem of Gut microbiome atlas model msp_0505, a genome-scale metabolic model of unclassified Oscillibacter (metagenomic species pangenome msp_0505): 3 reactions.
The model file names no subsystems; reactions are grouped by the subsystem or pathway that their identifiers have in BiGG, VMH, KEGG or MetaCyc, so a group may be only a fragment of its pathway.

1. Acetyl-CoA:orthophosphate acetyltransferase, EC 2.3.1.8
   Phosphate + Acetyl-CoA + H+ <=> CoA + Acetylphosphate  (cytosol)

2. ATP:acetate phosphotransferase, EC 2.7.2.1, 2.7.2.15
   ADP + Acetylphosphate => ATP + Acetate + H+  (cytosol)

3. (5-Glutamyl)-peptide:amino-acid 5-glutamyltransferase, EC 2.3.2.2
   H+ + Taurine + (5-L-Glutamyl)-peptide <=> 5-Glutamyl-taurine + Peptide  (cytosol)

Subsystem: Taurine and hypotaurine metabolism